AMP biosynthesis via de novo pathway in Thermovibrio ammonificans HB-1

Class: Purine metabolism. Proteins placed by automatic annotation (unreviewed entries).

Sub-pathway: AMP from IMP
Step 1 of 2: adenylosuccinate synthase (EC 6.3.4.4). Genes: purA (Theam_0179, E8T3M1)
  IMP + L-aspartate + GTP = N(6)-(1,2-dicarboxyethyl)-AMP + GDP + phosphate + 2 H(+) [RHEA:15753]
Step 2 of 2: adenylosuccinate lyase (EC 4.3.2.2). Genes: Theam_1017 (E8T289)
  N(6)-(1,2-dicarboxyethyl)-AMP = fumarate + AMP [RHEA:16853]
  (2S)-2-[5-amino-1-(5-phospho-beta-D-ribosyl)imidazole-4-carboxamido]succinate = 5-amino-1-(5-phospho-beta-D-ribosyl)imidazole-4-carboxamide + fumarate [RHEA:23920]
